Proteasomal Pup-dependent pathway in Gordonia neofelifaecis NRRL B-59395

Class: Protein degradation. Proteins placed by automatic annotation (unreviewed entries).

Other members. Genes: pup (SCNU_05046, F1YGP5), prcB (SCNU_05051, F1YGP6), pafA (SCNU_05061, F1YGP8)
